# Carbon fixation in photosynthetic organisms - Oscillatoria nigro-viridis
KEGG pathway oni00710
Organism: Oscillatoria nigro-viridis (Prokaryotes > Bacteria > Cyanobacteriota > Phormidium)
The steps and any description are KEGG's general ones. This genome's genes are matched to them by orthology.
Class: Metabolism > Energy metabolism

[Reductive pentose phosphate cycle (Calvin cycle) (module M00165, complete in this genome)]
Step 1: CO2 + D-Ribulose 1,5-bisphosphate => 3-Phospho-D-glycerate. D-Ribulose 1,5-bisphosphate + CO2 + H2O <=> 2 3-Phospho-D-glycerate (R00024, EC 4.1.1.39). Catalysed by ribulose-bisphosphate carboxylase large chain: Osc7112_5803; ribulose-bisphosphate carboxylase small chain: Osc7112_5805.
Step 2: 3-Phospho-D-glycerate => 3-Phospho-D-glyceroyl phosphate. ATP + 3-Phospho-D-glycerate <=> ADP + 3-Phospho-D-glyceroyl phosphate (R01512, EC 2.7.2.3). Catalysed by phosphoglycerate kinase: Osc7112_3899.
Step 3: 3-Phospho-D-glyceroyl phosphate => D-Glyceraldehyde 3-phosphate. D-Glyceraldehyde 3-phosphate + Orthophosphate + NAD+ <=> 3-Phospho-D-glyceroyl phosphate + NADH + H+ (R01061, EC 1.2.1.12, 1.2.1.59). Catalysed by glyceraldehyde 3-phosphate dehydrogenase (phosphorylating): Osc7112_0023; glyceraldehyde-3-phosphate dehydrogenase (NAD(P)+) (phosphorylating): Osc7112_4898. Alternatively: D-Glyceraldehyde 3-phosphate + Orthophosphate + NADP+ <=> 3-Phospho-D-glyceroyl phosphate + NADPH + H+ (R01063, EC 1.2.1.59). Catalysed by glyceraldehyde-3-phosphate dehydrogenase (NAD(P)+) (phosphorylating): Osc7112_4898.
Step 4: D-Glyceraldehyde 3-phosphate <=> Glycerone phosphate (R01015, EC 5.3.1.1). Catalysed by triosephosphate isomerase (TIM): Osc7112_1301.
Step 5: D-Glyceraldehyde 3-phosphate + Glycerone phosphate => D-Fructose 1,6-bisphosphate. D-Fructose 1,6-bisphosphate <=> Glycerone phosphate + D-Glyceraldehyde 3-phosphate (R01068, EC 4.1.2.13). Catalysed by fructose-bisphosphate aldolase, class II: Osc7112_3519; fructose-bisphosphate aldolase, class I: Osc7112_1998.
Step 6: D-Fructose 1,6-bisphosphate => D-Fructose 6-phosphate. D-Fructose 1,6-bisphosphate + H2O <=> D-Fructose 6-phosphate + Orthophosphate (R00762, EC 3.1.3.11). Catalysed by fructose-1,6-bisphosphatase I: Osc7112_2816; fructose-1,6-bisphosphatase II / sedoheptulose-1,7-bisphosphatase: Osc7112_4212.
Step 7: D-Fructose 6-phosphate + D-Glyceraldehyde 3-phosphate <=> D-Erythrose 4-phosphate + D-Xylulose 5-phosphate (R01067, EC 2.2.1.1). Catalysed by transketolase: Osc7112_6246.
Step 8: D-Erythrose 4-phosphate + Glycerone phosphate => Sedoheptulose 1,7-bisphosphate. Sedoheptulose 1,7-bisphosphate <=> Glycerone phosphate + D-Erythrose 4-phosphate (R01829, EC 4.1.2.13). Catalysed by fructose-bisphosphate aldolase, class II: Osc7112_3519; fructose-bisphosphate aldolase, class I: Osc7112_1998.
Step 9: From the product of step 7: D-Erythrose 4-phosphate + D-Fructose 6-phosphate => Sedoheptulose 7-phosphate + D-Glyceraldehyde 3-phosphate. Sedoheptulose 7-phosphate + D-Glyceraldehyde 3-phosphate <=> D-Erythrose 4-phosphate + D-Fructose 6-phosphate (R08575, EC 2.2.1.2). Catalysed by transaldolase: Osc7112_2817.
Step 10: From the product of step 8: Sedoheptulose 1,7-bisphosphate => Sedoheptulose 7-phosphate. Sedoheptulose 1,7-bisphosphate + H2O <=> Sedoheptulose 7-phosphate + Orthophosphate (R01845, EC 3.1.3.11, 3.1.3.37). Catalysed by fructose-1,6-bisphosphatase II / sedoheptulose-1,7-bisphosphatase: Osc7112_4212.
Step 11: Sedoheptulose 7-phosphate + D-Glyceraldehyde 3-phosphate <=> D-Ribose 5-phosphate + D-Xylulose 5-phosphate (R01641, EC 2.2.1.1). Catalysed by transketolase: Osc7112_6246.
Step 12: D-Ribose 5-phosphate <=> D-Ribulose 5-phosphate (R01056, EC 5.3.1.6). Catalysed by ribose 5-phosphate isomerase A: Osc7112_0635.
Step 13: From the product of step 11: D-Xylulose 5-phosphate => D-Ribulose 5-phosphate. D-Ribulose 5-phosphate <=> D-Xylulose 5-phosphate (R01529, EC 5.1.3.1). Catalysed by ribulose-phosphate 3-epimerase: Osc7112_6192.
Step 14: D-Ribulose 5-phosphate => D-Ribulose 1,5-bisphosphate. ATP + D-Ribulose 5-phosphate <=> ADP + D-Ribulose 1,5-bisphosphate (R01523, EC 2.7.1.19). Catalysed by phosphoribulokinase: Osc7112_5855, Osc7112_5910.

[CAM (Crassulacean acid metabolism), dark (module M00168, complete in this genome)]
Step 1: Phosphoenolpyruvate + CO2 => Oxaloacetate. Orthophosphate + Oxaloacetate <=> H2O + Phosphoenolpyruvate + CO2 (R00345, EC 4.1.1.31). Catalysed by phosphoenolpyruvate carboxylase: Osc7112_0330.
Step 2: Oxaloacetate => (S)-Malate. (S)-Malate + NAD+ <=> Oxaloacetate + NADH + H+ (R00342, EC 1.1.1.37). Catalysed by malate dehydrogenase: Osc7112_4586.

[Modules complete in this genome]
CAM (Crassulacean acid metabolism), dark (M00168)
Reductive pentose phosphate cycle (Calvin cycle) (M00165)
